FAD biosynthesis in Streptomyces nanshensis

Class: Cofactor biosynthesis. Proteins placed by automatic annotation (unreviewed entries).

Sub-pathway: FAD from FMN
Step 1 of 1: FAD synthase (EC 2.7.7.2); riboflavin kinase (EC 2.7.1.26). Genes: AN218_02735 (A0A1E7LBR6), AN221_07990 (A0A1E7LYN1)
  FMN + ATP + H(+) = FAD + diphosphate [RHEA:17237]
  riboflavin + ATP = FMN + ADP + H(+) [RHEA:14357]
